A KEGG organism pathway
Organism: Vibrio pelagius (Prokaryotes > Bacteria > other Gammaproteobacteria > Vibrio)
Projected from a reference pathway through KEGG orthologs, so not all of it need apply to this organism.

Reactions:
7-Methyl-3-oxo-6-octenoyl-CoA => 5-Methylhex-4-enoyl-CoA. 7-Methyl-3-oxo-6-octenoyl-CoA + CoA <=> 5-Methylhex-4-enoyl-CoA + Acetyl-CoA (R08091, EC 2.3.1.16). Catalysed by acetyl-CoA acyltransferase: fadI (LZI70_02710), fadA (LZI70_06825), fadA (LZI70_17880).
(2E)-5-Methylhexa-2,4-dienoyl-CoA => 3-Hydroxy-5-methylhex-4-enoyl-CoA. (2E)-5-Methylhexa-2,4-dienoyl-CoA + H2O <=> 3-Hydroxy-5-methylhex-4-enoyl-CoA (R08093, EC 4.2.1.17). Catalysed by 3-hydroxyacyl-CoA dehydrogenase / enoyl-CoA hydratase / 3-hydroxybutyryl-CoA epimerase: fadJ (LZI70_02705); 3-hydroxyacyl-CoA dehydrogenase / enoyl-CoA hydratase / 3-hydroxybutyryl-CoA epimerase / enoyl-CoA isomerase: fadB (LZI70_06820), fadB (LZI70_17885).
3-Hydroxy-5-methylhex-4-enoyl-CoA => 5-Methyl-3-oxo-4-hexenoyl-CoA. 3-Hydroxy-5-methylhex-4-enoyl-CoA + NAD+ <=> 5-Methyl-3-oxo-4-hexenoyl-CoA + NADH + H+ (R08094, EC 1.1.1.35). Catalysed by 3-hydroxyacyl-CoA dehydrogenase / enoyl-CoA hydratase / 3-hydroxybutyryl-CoA epimerase: fadJ; 3-hydroxyacyl-CoA dehydrogenase / enoyl-CoA hydratase / 3-hydroxybutyryl-CoA epimerase / enoyl-CoA isomerase: fadB.
5-Methyl-3-oxo-4-hexenoyl-CoA => 3-Methylcrotonyl-CoA. 5-Methyl-3-oxo-4-hexenoyl-CoA + CoA <=> 3-Methylcrotonyl-CoA + Acetyl-CoA (R08095, EC 2.3.1.16). Catalysed by acetyl-CoA acyltransferase: fadI, fadA.
cis-2-Methyl-5-isopropylhexa-2,5-dienoyl-CoA => 3-Hydroxy-2,6-dimethyl-5-methylene-heptanoyl-CoA. cis-2-Methyl-5-isopropylhexa-2,5-dienoyl-CoA + H2O <=> 3-Hydroxy-2,6-dimethyl-5-methylene-heptanoyl-CoA (R06411, EC 4.2.1.17). Catalysed by 3-hydroxyacyl-CoA dehydrogenase / enoyl-CoA hydratase / 3-hydroxybutyryl-CoA epimerase: fadJ; 3-hydroxyacyl-CoA dehydrogenase / enoyl-CoA hydratase / 3-hydroxybutyryl-CoA epimerase / enoyl-CoA isomerase: fadB.
trans-2-Methyl-5-isopropylhexa-2,5-dienoyl-CoA => 3-Hydroxy-2,6-dimethyl-5-methylene-heptanoyl-CoA. trans-2-Methyl-5-isopropylhexa-2,5-dienoyl-CoA + H2O <=> 3-Hydroxy-2,6-dimethyl-5-methylene-heptanoyl-CoA (R06412, EC 4.2.1.17). Catalysed by 3-hydroxyacyl-CoA dehydrogenase / enoyl-CoA hydratase / 3-hydroxybutyryl-CoA epimerase: fadJ; 3-hydroxyacyl-CoA dehydrogenase / enoyl-CoA hydratase / 3-hydroxybutyryl-CoA epimerase / enoyl-CoA isomerase: fadB.

Name of this pathway: Pinene, camphor and geraniol degradation - Vibrio pelagius
KEGG pathway vpg00907
Class: Metabolism > Metabolism of terpenoids and polyketides
